# Pectobacterium brasiliense BZA12

Carbohydrate-active enzymes of this genome, by CAZy family (locus or protein name [GenBank protein]).
Taxonomy ID: 180957
Lineage: cellular organisms; Bacteria; Pseudomonadati; Pseudomonadota; Gammaproteobacteria; Enterobacterales; Pectobacteriaceae; Pectobacterium
Glycoside Hydrolases (GH) in 55 proteins; GlycosylTransferases (GT) in 36 proteins; Polysaccharide Lyases (PL) in 16 proteins; Carbohydrate Esterases (CE) in 8 proteins; Carbohydrate-Binding Modules (CBM) in 11 proteins

GH1 (11): CTV95_15375 [ATV44737.1]; CTV95_01885 [ATV42274.1]; CTV95_07030 [ATV43224.1]; CTV95_15490 [ATV44759.1]; CTV95_06890 [ATV43199.1]; CTV95_10905 [ATV43932.1]; CTV95_07720 [ATV43347.1]; CTV95_03385 [ATV42550.1]; CTV95_11925 [ATV44116.1]; CTV95_19235 [ATV45433.1]; CTV95_07830 [ATV43369.1]
GH2 (1): CTV95_07445 (LacZ) [ATV43300.1]
GH3 (2): CTV95_06560 [ATV43139.1]; CTV95_01635 [ATV46011.1]
GH4 (1): CTV95_21345 [ATV45804.1]
GH5+CBM3 (1): CTV95_02425 [ATV42374.1]
GH8 (1): CTV95_15720 [ATV44798.1]
GH12 (1): CTV95_06760 [ATV43178.1]
GH13 (1): CTV95_00230 (TreC) [ATV45993.1]
GH23 (4): CTV95_21180 [ATV45771.1]; CTV95_06500 [ATV43127.1]; CTV95_18205 [ATV45245.1]; CTV95_10145 [ATV43795.1]
GH23+CBM50+CBM50 (1): CTV95_20725 [ATV45690.1]
GH24 (1): CTV95_11730 [ATV44081.1]
GH28 (4): CTV95_09020 [ATV43586.1]; CTV95_09515 [ATV43682.1]; CTV95_22005 [ATV45922.1]; CTV95_19700 [ATV45519.1]
GH31 (1): CTV95_02365 [ATV42362.1]
GH32 (1): CTV95_12960 [ATV44304.1]
GH33 (1): CTV95_18925 [ATV45376.1]
GH36 (1): CTV95_11460 [ATV44034.1]
GH42 (1): CTV95_21655 [ATV45857.1]
GH43 (1): CTV95_18745 [ATV45344.1]
GH43+CBM91 (1): CTV95_18475 [ATV45293.1]
GH53 (1): CTV95_21660 [ATV45858.1]
GH53+CBM13 (1): CTV95_10920 [ATV43935.1]
GH73 (1): CTV95_01125 (FlgJ) [ATV42131.1]
GH77 (1): CTV95_16905 [ATV45013.1]
GH102 (1): CTV95_09920 [ATV43758.1]
GH103 (2): CTV95_09575 [ATV43692.1]; CTV95_00630 [ATV42051.1]
GH105 (2): CTV95_19675 [ATV45514.1]; CTV95_19005 [ATV45392.1]
GH186 (1): CTV95_01460 (MdoG) [ATV46008.1]
GHnc (4): CTV95_03695 [ATV42604.1]; CTV95_07515 [ATV43312.1]; CTV95_01250 [ATV42156.1]; CTV95_01580 [ATV42216.1]
GT2 (8): CTV95_15270 [ATV44716.1]; CTV95_14225 [ATV44525.1]; CTV95_07880 [ATV43379.1]; CTV95_07930 [ATV43389.1]; CTV95_01465 [ATV42195.1]; CTV95_10305 [ATV43823.1]; CTV95_21830 [ATV45892.1]; CTV95_15730 (BcsA) [ATV44800.1]
GT4 (5): CTV95_10295 [ATV43822.1]; CTV95_10300 [ATV46083.1]; CTV95_07915 [ATV43386.1]; CTV95_07910 [ATV43385.1]; CTV95_07905 [ATV43384.1]
GT5 (1): CTV95_16850 [ATV45004.1]
GT9 (4): CTV95_14240 [ATV44528.1]; CTV95_14205 [ATV44521.1]; CTV95_14210 [ATV44522.1]; CTV95_14215 (RfaQ) [ATV44523.1]
GT19 (1): CTV95_09705 [ATV43717.1]
GT26 (1): CTV95_16535 [ATV44946.1]
GT28 (1): CTV95_18635 (MurG) [ATV45324.1]
GT30 (1): CTV95_14230 [ATV44526.1]
GT35 (2): CTV95_16900 [ATV45012.1]; CTV95_16855 [ATV46137.1]
GT41 (1): CTV95_01230 [ATV42152.1]
GT51 (3): CTV95_13195 [ATV44348.1]; CTV95_20875 (MrcB) [ATV45716.1]; CTV95_17135 [ATV45057.1]
GT56 (1): CTV95_16525 [ATV44944.1]
GT81 (1): CTV95_04095 [ATV42679.1]
GT83 (1): CTV95_21845 [ATV45895.1]
GT84+GH189+GH94 (1): CTV95_00760 [ATV42069.1]
GT119 (2): CTV95_08605 [ATV43510.1]; CTV95_18630 [ATV45323.1]
GT120 (1): CTV95_16530 [ATV44945.1]
GT121 (1): CTV95_14220 [ATV44524.1]
PL1 (6): CTV95_07400 [ATV43293.1]; CTV95_17285 [ATV45084.1]; CTV95_17300 [ATV45087.1]; CTV95_22000 [ATV45921.1]; CTV95_17290 [ATV45085.1]; CTV95_17295 [ATV45086.1]
PL2 (2): CTV95_03220 [ATV42520.1]; CTV95_04820 [ATV42815.1]
PL3 (2): CTV95_03120 [ATV42505.1]; CTV95_09520 [ATV43683.1]
PL4 (1): CTV95_11175 [ATV43981.1]
PL9 (2): CTV95_15120 [ATV44688.1]; CTV95_05515 [ATV42949.1]
PL22 (1): CTV95_04940 [ATV42839.1]
PL26 (1): CTV95_16055 [ATV44863.1]
PL38 (1): CTV95_13190 [ATV44347.1]
CE4 (1): CTV95_11300 [ATV44005.1]
CE4+GH153 (1): CTV95_15265 (PgaB) [ATV44715.1]
CE8 (2): CTV95_21210 [ATV45777.1]; CTV95_14510 [ATV44578.1]
CE9 (1): CTV95_08455 [ATV43487.1]
CE11 (1): CTV95_18665 (LpxC) [ATV46156.1]
CE12 (1): CTV95_21215 [ATV45778.1]
CE12+CBM109 (1): CTV95_03425 [ATV42558.1]
CBM32 (1): CTV95_11585 [ATV44055.1]
CBM48+GH13 (2): CTV95_16840 [ATV45002.1]; CTV95_16835 [ATV45001.1]
CBM50 (1): CTV95_19835 [ATV45543.1]
CBM50+CBM50 (1): CTV95_18030 [ATV45214.1]
CBM63 (1): CTV95_03950 [ATV42652.1]